Tyrosine, Tryptophan, and Phenylalanine Metabolism in Kordiimonas lipolytica M41
Subsystem of EMBL GEMs Kordiimonas lipolytica M41, a genome-scale metabolic model of Kordiimonas lipolytica M41. It holds 20 reactions and 24 genes.
The model file names no subsystems; reactions are grouped by the subsystem or pathway that their identifiers have in BiGG, VMH, KEGG or MetaCyc, so a group may be only a fragment of its pathway.

- D-Erythrose 4-phosphate + H2O + Phosphoenolpyruvate -> 2-Dehydro-3-deoxy-D-arabino-heptonate 7-phosphate + Phosphate in the cytosol. 3-deoxy-D-arabino-heptulosonate 7-phosphate synthetase (EC 2.5.1.54), encoded by WP_068145103.1.
- 2-Dehydro-3-deoxy-D-arabino-heptonate 7-phosphate -> 3-Dehydroquinate + Phosphate in the cytosol. 3-dehydroquinate synthase (EC 4.2.3.4), encoded by WP_068150470.1.
- 3-Dehydroquinate -> 3-Dehydroshikimate + H2O in the cytosol. 3-dehydroquinate dehydratase, irreversible (EC 4.2.1.10), encoded by WP_068145745.1.
- 3-Dehydroshikimate + H+ + NADPH <-> NADP+ + Shikimate in the cytosol. Shikimate dehydrogenase (EC 1.1.1.282), encoded by WP_068148193.1.
- ATP + Shikimate -> ADP + H+ + Shikimate 5-phosphate in the cytosol. Shikimate kinase (EC 2.7.1.71), encoded by WP_068150467.1.
- Phosphoenolpyruvate + Shikimate 5-phosphate <-> 5-O-(1-Carboxyvinyl)-3-phosphoshikimate + Phosphate in the cytosol. 3-phosphoshikimate 1-carboxyvinyltransferase (EC 2.5.1.19), encoded by WP_082719703.1 or WP_082719838.1.
- 5-O-(1-Carboxyvinyl)-3-phosphoshikimate -> Chorismate + Phosphate in the cytosol. Chorismate synthase (EC 4.2.3.5), encoded by WP_068145360.1.
- Chorismate + L-Glutamine -> Anthranilate + L-Glutamate + H+ + Pyruvate in the cytosol. Anthranilate synthase (EC 4.1.3.27), encoded by WP_068149281.1 or WP_068153335.1 or (WP_068149276.1 and WP_082719944.1).
- Anthranilate + 5-Phospho-alpha-D-ribose 1-diphosphate -> Diphosphate + N-(5-Phospho-D-ribosyl)anthranilate in the cytosol. Anthranilate phosphoribosyltransferase (EC 2.4.2.18), encoded by WP_068149281.1.
- N-(5-Phospho-D-ribosyl)anthranilate -> 1-(2-Carboxyphenylamino)-1-deoxy-D-ribulose 5-phosphate in the cytosol. Phosphoribosylanthranilate isomerase (irreversible) (EC 5.3.1.24), encoded by WP_068143333.1.
- 1-(2-Carboxyphenylamino)-1-deoxy-D-ribulose 5-phosphate + H+ -> C'-(3-Indolyl)-glycerol 3-phosphate + CO2 + H2O in the cytosol. Indole-3-glycerol-phosphate synthase (EC 4.1.1.48), encoded by WP_068149283.1.
- C'-(3-Indolyl)-glycerol 3-phosphate + L-Serine -> Glyceraldehyde 3-phosphate + H2O + L-Tryptophan in the cytosol. Tryptophan synthase (indoleglycerol phosphate) (EC 4.2.1.20), encoded by WP_068143329.1 and WP_068143331.1.
- C'-(3-Indolyl)-glycerol 3-phosphate -> Glyceraldehyde 3-phosphate + Indole in the cytosol. Tryptophan synthase (indoleglycerol phosphate) (EC 4.2.1.20), encoded by WP_068143329.1.
- Indole + L-Serine -> H2O + L-Tryptophan in the cytosol. Tryptophan synthase (indole) (EC 4.2.1.20), encoded by WP_068143331.1.
- 2-Oxoglutarate + L-Phenylalanine <-> L-Glutamate + Phenylpyruvate in the cytosol. Phenylalanine transaminase (EC 2.6.1.9), encoded by WP_068143501.1 or WP_068148368.1 or WP_068151356.1 or WP_068152313.1 or WP_068152950.1.
- 2-Oxoglutarate + L-Tyrosine <-> 3-(4-Hydroxyphenyl)pyruvate + L-Glutamate in the cytosol. Tyrosine transaminase (EC 2.6.1.1, 2.6.1.5, 2.6.1.57), encoded by WP_068143501.1 or WP_068148368.1 or WP_068151356.1 or WP_068152950.1.
- Chorismate -> Prephenate in the cytosol. Chorismate mutase (EC 5.4.99.5), encoded by WP_068152555.1.
- NAD+ + Prephenate -> 3-(4-Hydroxyphenyl)pyruvate + CO2 + NADH in the cytosol. Prephenate dehydrogenase (EC 1.3.1.12), encoded by WP_068143503.1 or WP_068152555.1 or WP_082719703.1.
- H+ + Prephenate -> CO2 + H2O + Phenylpyruvate in the cytosol. Prephenate dehydratase (EC 4.2.1.91), encoded by WP_068148851.1.
- H+ + Indolepyruvate <-> CO2 + Indole 3 acetaldehyde in the cytosol. Indole 3 pyruvate decarboxylase (EC 4.1.1.74), no gene assigned.